Pathway: Exopolysaccharide biosynthesis - Botrimarina mediterranea
KEGG pathway bmei00543
Organism: Botrimarina mediterranea (Prokaryotes > Bacteria > Planctomycetota > Botrimarina)
The steps and any description are KEGG's general ones. This genome's genes are matched to them by orthology.
Class: Metabolism > Glycan biosynthesis and metabolism

[Genes]
* wcaJ (Spa11_01780): UDP-glucose:undecaprenyl-phosphate glucose-1-phosphate transferase [K03606; EC 2.7.8.31]
* lacA (Spa11_45170): Galactoside O-acetyltransferase [K03818; EC 2.3.1.-]
* Spa11_45160: WecA-like glycosyltransferase [K02851; EC 2.7.8.33, 2.7.8.35]
* cysE_1 (Spa11_33180): Serine acetyltransferase [K00640; EC 2.3.1.30]
* cysE_2 (Spa11_36890): Serine acetyltransferase [K00640; EC 2.3.1.30]
